Organism: Helianthus annuus
Source: MapMan bin assignment (PLAZA 5.0)

Genes assigned to this bin (1):
- HanXRQChr13g0403511

MapMan bin: Cell wall organisation > cell wall proteins > hydroxyproline-rich glycoprotein activities > arabinogalactan-protein activities > classical arabinogalactan protein
Identifier: 21.4.1.1.1
Parent bin: Cell wall organisation > cell wall proteins > hydroxyproline-rich glycoprotein activities > arabinogalactan-protein activities
